Organism: Scytalidium lignicola. Proteins placed by automatic annotation (unreviewed entries).

Sub-pathway: dimethylallyl diphosphate from isopentenyl diphosphate
Step 1 of 1: isopentenyl-diphosphate Delta-isomerase (EC 5.3.3.2). Genes: B7463_g7152 (A0A3E2H6Z0)
  isopentenyl diphosphate = dimethylallyl diphosphate [RHEA:23284]

Pathway: dimethylallyl diphosphate biosynthesis (isoprenoid biosynthesis) in Scytalidium lignicola.
